MapMan bin: Chromatin organisation > post-translational histone modification > histone deacetylation > HD1 histone deacetylase family > class-I histone deacetylase activities > HDA9-PWR deacetylation complex > component PWR
Species: Chara braunii
Database: MapMan bin assignment (PLAZA 5.0)
Identifier: 12.3.2.1.1.1.2
Parent bin: Chromatin organisation > post-translational histone modification > histone deacetylation > HD1 histone deacetylase family > class-I histone deacetylase activities > HDA9-PWR deacetylation complex

Genes assigned to this bin (1):
- CBR_g49682
